Organism: Oryza brachyantha
Source: MapMan bin assignment (PLAZA 5.0)

Genes assigned to this bin (1):
- LOC102703468 (DNA polymerase delta small subunit)

MapMan bin: Cell cycle organisation > DNA replication > elongation > DNA polymerase delta complex > component POLD2
Identifier: 13.2.3.2.2
Parent bin: Cell cycle organisation > DNA replication > elongation > DNA polymerase delta complex
